Organism: Paenilisteria weihenstephanensis. Proteins placed by automatic annotation (unreviewed entries).

Sub-pathway: (R,R)-butane-2,3-diol from pyruvate
Step 2 of 3: acetolactate decarboxylase (EC 4.1.1.5). Genes: UE46_06545 (A0A1S7FYH9)
  (2S)-2-acetolactate + H(+) = (R)-acetoin + CO2 [RHEA:21580]

Pathway: (R,R)-butane-2,3-diol biosynthesis (polyol metabolism) in Paenilisteria weihenstephanensis.
